evm_27.TU.AmTr_v1.0_scaffold00026.137 targets (part 1 of 10)
Amborella trichopoda, PlantRegMap

Method: promoter scan with the factor's binding motif, no further support

Genes with the motif in their promoter (7828):
evm_27.TU.AmTr_v1.0_scaffold00001.102, evm_27.TU.AmTr_v1.0_scaffold00001.103, evm_27.TU.AmTr_v1.0_scaffold00001.104, evm_27.TU.AmTr_v1.0_scaffold00001.105, evm_27.TU.AmTr_v1.0_scaffold00001.109, evm_27.TU.AmTr_v1.0_scaffold00001.11, evm_27.TU.AmTr_v1.0_scaffold00001.112, evm_27.TU.AmTr_v1.0_scaffold00001.113, evm_27.TU.AmTr_v1.0_scaffold00001.118, evm_27.TU.AmTr_v1.0_scaffold00001.119, evm_27.TU.AmTr_v1.0_scaffold00001.120, evm_27.TU.AmTr_v1.0_scaffold00001.122, evm_27.TU.AmTr_v1.0_scaffold00001.123, evm_27.TU.AmTr_v1.0_scaffold00001.126, evm_27.TU.AmTr_v1.0_scaffold00001.127, evm_27.TU.AmTr_v1.0_scaffold00001.129, evm_27.TU.AmTr_v1.0_scaffold00001.13, evm_27.TU.AmTr_v1.0_scaffold00001.130, evm_27.TU.AmTr_v1.0_scaffold00001.135, evm_27.TU.AmTr_v1.0_scaffold00001.136, evm_27.TU.AmTr_v1.0_scaffold00001.138, evm_27.TU.AmTr_v1.0_scaffold00001.141, evm_27.TU.AmTr_v1.0_scaffold00001.143, evm_27.TU.AmTr_v1.0_scaffold00001.147, evm_27.TU.AmTr_v1.0_scaffold00001.152,
evm_27.TU.AmTr_v1.0_scaffold00001.156, evm_27.TU.AmTr_v1.0_scaffold00001.157, evm_27.TU.AmTr_v1.0_scaffold00001.158, evm_27.TU.AmTr_v1.0_scaffold00001.159, evm_27.TU.AmTr_v1.0_scaffold00001.162, evm_27.TU.AmTr_v1.0_scaffold00001.164, evm_27.TU.AmTr_v1.0_scaffold00001.166, evm_27.TU.AmTr_v1.0_scaffold00001.167, evm_27.TU.AmTr_v1.0_scaffold00001.170, evm_27.TU.AmTr_v1.0_scaffold00001.171, evm_27.TU.AmTr_v1.0_scaffold00001.172, evm_27.TU.AmTr_v1.0_scaffold00001.173, evm_27.TU.AmTr_v1.0_scaffold00001.174, evm_27.TU.AmTr_v1.0_scaffold00001.177, evm_27.TU.AmTr_v1.0_scaffold00001.180, evm_27.TU.AmTr_v1.0_scaffold00001.185, evm_27.TU.AmTr_v1.0_scaffold00001.186, evm_27.TU.AmTr_v1.0_scaffold00001.188, evm_27.TU.AmTr_v1.0_scaffold00001.189, evm_27.TU.AmTr_v1.0_scaffold00001.191, evm_27.TU.AmTr_v1.0_scaffold00001.192, evm_27.TU.AmTr_v1.0_scaffold00001.193, evm_27.TU.AmTr_v1.0_scaffold00001.195, evm_27.TU.AmTr_v1.0_scaffold00001.196, evm_27.TU.AmTr_v1.0_scaffold00001.198,
evm_27.TU.AmTr_v1.0_scaffold00001.20, evm_27.TU.AmTr_v1.0_scaffold00001.201, evm_27.TU.AmTr_v1.0_scaffold00001.202, evm_27.TU.AmTr_v1.0_scaffold00001.206, evm_27.TU.AmTr_v1.0_scaffold00001.211, evm_27.TU.AmTr_v1.0_scaffold00001.218, evm_27.TU.AmTr_v1.0_scaffold00001.220, evm_27.TU.AmTr_v1.0_scaffold00001.223, evm_27.TU.AmTr_v1.0_scaffold00001.225, evm_27.TU.AmTr_v1.0_scaffold00001.228, evm_27.TU.AmTr_v1.0_scaffold00001.23, evm_27.TU.AmTr_v1.0_scaffold00001.233, evm_27.TU.AmTr_v1.0_scaffold00001.234, evm_27.TU.AmTr_v1.0_scaffold00001.235, evm_27.TU.AmTr_v1.0_scaffold00001.236, evm_27.TU.AmTr_v1.0_scaffold00001.238, evm_27.TU.AmTr_v1.0_scaffold00001.242, evm_27.TU.AmTr_v1.0_scaffold00001.245, evm_27.TU.AmTr_v1.0_scaffold00001.246, evm_27.TU.AmTr_v1.0_scaffold00001.248, evm_27.TU.AmTr_v1.0_scaffold00001.249, evm_27.TU.AmTr_v1.0_scaffold00001.252, evm_27.TU.AmTr_v1.0_scaffold00001.257, evm_27.TU.AmTr_v1.0_scaffold00001.26, evm_27.TU.AmTr_v1.0_scaffold00001.265,
evm_27.TU.AmTr_v1.0_scaffold00001.273, evm_27.TU.AmTr_v1.0_scaffold00001.278, evm_27.TU.AmTr_v1.0_scaffold00001.279, evm_27.TU.AmTr_v1.0_scaffold00001.283, evm_27.TU.AmTr_v1.0_scaffold00001.288, evm_27.TU.AmTr_v1.0_scaffold00001.289, evm_27.TU.AmTr_v1.0_scaffold00001.290, evm_27.TU.AmTr_v1.0_scaffold00001.291, evm_27.TU.AmTr_v1.0_scaffold00001.293, evm_27.TU.AmTr_v1.0_scaffold00001.295, evm_27.TU.AmTr_v1.0_scaffold00001.30, evm_27.TU.AmTr_v1.0_scaffold00001.312, evm_27.TU.AmTr_v1.0_scaffold00001.313, evm_27.TU.AmTr_v1.0_scaffold00001.321, evm_27.TU.AmTr_v1.0_scaffold00001.324, evm_27.TU.AmTr_v1.0_scaffold00001.326, evm_27.TU.AmTr_v1.0_scaffold00001.329, evm_27.TU.AmTr_v1.0_scaffold00001.33, evm_27.TU.AmTr_v1.0_scaffold00001.332, evm_27.TU.AmTr_v1.0_scaffold00001.338, evm_27.TU.AmTr_v1.0_scaffold00001.339, evm_27.TU.AmTr_v1.0_scaffold00001.343, evm_27.TU.AmTr_v1.0_scaffold00001.35, evm_27.TU.AmTr_v1.0_scaffold00001.358, evm_27.TU.AmTr_v1.0_scaffold00001.359,
evm_27.TU.AmTr_v1.0_scaffold00001.36, evm_27.TU.AmTr_v1.0_scaffold00001.360, evm_27.TU.AmTr_v1.0_scaffold00001.361, evm_27.TU.AmTr_v1.0_scaffold00001.363, evm_27.TU.AmTr_v1.0_scaffold00001.367, evm_27.TU.AmTr_v1.0_scaffold00001.368, evm_27.TU.AmTr_v1.0_scaffold00001.369, evm_27.TU.AmTr_v1.0_scaffold00001.38, evm_27.TU.AmTr_v1.0_scaffold00001.385, evm_27.TU.AmTr_v1.0_scaffold00001.387, evm_27.TU.AmTr_v1.0_scaffold00001.388, evm_27.TU.AmTr_v1.0_scaffold00001.392, evm_27.TU.AmTr_v1.0_scaffold00001.393, evm_27.TU.AmTr_v1.0_scaffold00001.396, evm_27.TU.AmTr_v1.0_scaffold00001.399, evm_27.TU.AmTr_v1.0_scaffold00001.406, evm_27.TU.AmTr_v1.0_scaffold00001.413, evm_27.TU.AmTr_v1.0_scaffold00001.424, evm_27.TU.AmTr_v1.0_scaffold00001.427, evm_27.TU.AmTr_v1.0_scaffold00001.430, evm_27.TU.AmTr_v1.0_scaffold00001.431, evm_27.TU.AmTr_v1.0_scaffold00001.432, evm_27.TU.AmTr_v1.0_scaffold00001.433, evm_27.TU.AmTr_v1.0_scaffold00001.436, evm_27.TU.AmTr_v1.0_scaffold00001.437,
evm_27.TU.AmTr_v1.0_scaffold00001.438, evm_27.TU.AmTr_v1.0_scaffold00001.44, evm_27.TU.AmTr_v1.0_scaffold00001.440, evm_27.TU.AmTr_v1.0_scaffold00001.441, evm_27.TU.AmTr_v1.0_scaffold00001.445, evm_27.TU.AmTr_v1.0_scaffold00001.447, evm_27.TU.AmTr_v1.0_scaffold00001.448, evm_27.TU.AmTr_v1.0_scaffold00001.449, evm_27.TU.AmTr_v1.0_scaffold00001.452, evm_27.TU.AmTr_v1.0_scaffold00001.453, evm_27.TU.AmTr_v1.0_scaffold00001.454, evm_27.TU.AmTr_v1.0_scaffold00001.457, evm_27.TU.AmTr_v1.0_scaffold00001.464, evm_27.TU.AmTr_v1.0_scaffold00001.467, evm_27.TU.AmTr_v1.0_scaffold00001.47, evm_27.TU.AmTr_v1.0_scaffold00001.477, evm_27.TU.AmTr_v1.0_scaffold00001.478, evm_27.TU.AmTr_v1.0_scaffold00001.479, evm_27.TU.AmTr_v1.0_scaffold00001.481, evm_27.TU.AmTr_v1.0_scaffold00001.483, evm_27.TU.AmTr_v1.0_scaffold00001.487, evm_27.TU.AmTr_v1.0_scaffold00001.489, evm_27.TU.AmTr_v1.0_scaffold00001.490, evm_27.TU.AmTr_v1.0_scaffold00001.491, evm_27.TU.AmTr_v1.0_scaffold00001.493,
evm_27.TU.AmTr_v1.0_scaffold00001.494, evm_27.TU.AmTr_v1.0_scaffold00001.495, evm_27.TU.AmTr_v1.0_scaffold00001.496, evm_27.TU.AmTr_v1.0_scaffold00001.498, evm_27.TU.AmTr_v1.0_scaffold00001.499, evm_27.TU.AmTr_v1.0_scaffold00001.502, evm_27.TU.AmTr_v1.0_scaffold00001.504, evm_27.TU.AmTr_v1.0_scaffold00001.517, evm_27.TU.AmTr_v1.0_scaffold00001.518, evm_27.TU.AmTr_v1.0_scaffold00001.520, evm_27.TU.AmTr_v1.0_scaffold00001.521, evm_27.TU.AmTr_v1.0_scaffold00001.523, evm_27.TU.AmTr_v1.0_scaffold00001.525, evm_27.TU.AmTr_v1.0_scaffold00001.526, evm_27.TU.AmTr_v1.0_scaffold00001.529, evm_27.TU.AmTr_v1.0_scaffold00001.531, evm_27.TU.AmTr_v1.0_scaffold00001.532, evm_27.TU.AmTr_v1.0_scaffold00001.538, evm_27.TU.AmTr_v1.0_scaffold00001.546, evm_27.TU.AmTr_v1.0_scaffold00001.55, evm_27.TU.AmTr_v1.0_scaffold00001.551, evm_27.TU.AmTr_v1.0_scaffold00001.552, evm_27.TU.AmTr_v1.0_scaffold00001.556, evm_27.TU.AmTr_v1.0_scaffold00001.560, evm_27.TU.AmTr_v1.0_scaffold00001.563,
evm_27.TU.AmTr_v1.0_scaffold00001.565, evm_27.TU.AmTr_v1.0_scaffold00001.569, evm_27.TU.AmTr_v1.0_scaffold00001.572, evm_27.TU.AmTr_v1.0_scaffold00001.575, evm_27.TU.AmTr_v1.0_scaffold00001.576, evm_27.TU.AmTr_v1.0_scaffold00001.577, evm_27.TU.AmTr_v1.0_scaffold00001.580, evm_27.TU.AmTr_v1.0_scaffold00001.585, evm_27.TU.AmTr_v1.0_scaffold00001.586, evm_27.TU.AmTr_v1.0_scaffold00001.59, evm_27.TU.AmTr_v1.0_scaffold00001.594, evm_27.TU.AmTr_v1.0_scaffold00001.64, evm_27.TU.AmTr_v1.0_scaffold00001.65, evm_27.TU.AmTr_v1.0_scaffold00001.67, evm_27.TU.AmTr_v1.0_scaffold00001.72, evm_27.TU.AmTr_v1.0_scaffold00001.73, evm_27.TU.AmTr_v1.0_scaffold00001.74, evm_27.TU.AmTr_v1.0_scaffold00001.77, evm_27.TU.AmTr_v1.0_scaffold00001.78, evm_27.TU.AmTr_v1.0_scaffold00001.84, evm_27.TU.AmTr_v1.0_scaffold00001.89, evm_27.TU.AmTr_v1.0_scaffold00001.9, evm_27.TU.AmTr_v1.0_scaffold00001.90, evm_27.TU.AmTr_v1.0_scaffold00001.91, evm_27.TU.AmTr_v1.0_scaffold00002.10,
evm_27.TU.AmTr_v1.0_scaffold00002.100, evm_27.TU.AmTr_v1.0_scaffold00002.101, evm_27.TU.AmTr_v1.0_scaffold00002.102, evm_27.TU.AmTr_v1.0_scaffold00002.103, evm_27.TU.AmTr_v1.0_scaffold00002.106, evm_27.TU.AmTr_v1.0_scaffold00002.108, evm_27.TU.AmTr_v1.0_scaffold00002.109, evm_27.TU.AmTr_v1.0_scaffold00002.11, evm_27.TU.AmTr_v1.0_scaffold00002.111, evm_27.TU.AmTr_v1.0_scaffold00002.112, evm_27.TU.AmTr_v1.0_scaffold00002.113, evm_27.TU.AmTr_v1.0_scaffold00002.114, evm_27.TU.AmTr_v1.0_scaffold00002.117, evm_27.TU.AmTr_v1.0_scaffold00002.120, evm_27.TU.AmTr_v1.0_scaffold00002.122, evm_27.TU.AmTr_v1.0_scaffold00002.126, evm_27.TU.AmTr_v1.0_scaffold00002.129, evm_27.TU.AmTr_v1.0_scaffold00002.131, evm_27.TU.AmTr_v1.0_scaffold00002.134, evm_27.TU.AmTr_v1.0_scaffold00002.137, evm_27.TU.AmTr_v1.0_scaffold00002.139, evm_27.TU.AmTr_v1.0_scaffold00002.14, evm_27.TU.AmTr_v1.0_scaffold00002.140, evm_27.TU.AmTr_v1.0_scaffold00002.141, evm_27.TU.AmTr_v1.0_scaffold00002.142,
evm_27.TU.AmTr_v1.0_scaffold00002.149, evm_27.TU.AmTr_v1.0_scaffold00002.151, evm_27.TU.AmTr_v1.0_scaffold00002.156, evm_27.TU.AmTr_v1.0_scaffold00002.16, evm_27.TU.AmTr_v1.0_scaffold00002.163, evm_27.TU.AmTr_v1.0_scaffold00002.167, evm_27.TU.AmTr_v1.0_scaffold00002.168, evm_27.TU.AmTr_v1.0_scaffold00002.170, evm_27.TU.AmTr_v1.0_scaffold00002.173, evm_27.TU.AmTr_v1.0_scaffold00002.176, evm_27.TU.AmTr_v1.0_scaffold00002.177, evm_27.TU.AmTr_v1.0_scaffold00002.178, evm_27.TU.AmTr_v1.0_scaffold00002.184, evm_27.TU.AmTr_v1.0_scaffold00002.185, evm_27.TU.AmTr_v1.0_scaffold00002.189, evm_27.TU.AmTr_v1.0_scaffold00002.192, evm_27.TU.AmTr_v1.0_scaffold00002.194, evm_27.TU.AmTr_v1.0_scaffold00002.197, evm_27.TU.AmTr_v1.0_scaffold00002.20, evm_27.TU.AmTr_v1.0_scaffold00002.207, evm_27.TU.AmTr_v1.0_scaffold00002.208, evm_27.TU.AmTr_v1.0_scaffold00002.21, evm_27.TU.AmTr_v1.0_scaffold00002.210, evm_27.TU.AmTr_v1.0_scaffold00002.214, evm_27.TU.AmTr_v1.0_scaffold00002.215,
evm_27.TU.AmTr_v1.0_scaffold00002.219, evm_27.TU.AmTr_v1.0_scaffold00002.222, evm_27.TU.AmTr_v1.0_scaffold00002.224, evm_27.TU.AmTr_v1.0_scaffold00002.225, evm_27.TU.AmTr_v1.0_scaffold00002.227, evm_27.TU.AmTr_v1.0_scaffold00002.231, evm_27.TU.AmTr_v1.0_scaffold00002.233, evm_27.TU.AmTr_v1.0_scaffold00002.234, evm_27.TU.AmTr_v1.0_scaffold00002.236, evm_27.TU.AmTr_v1.0_scaffold00002.238, evm_27.TU.AmTr_v1.0_scaffold00002.243, evm_27.TU.AmTr_v1.0_scaffold00002.247, evm_27.TU.AmTr_v1.0_scaffold00002.250, evm_27.TU.AmTr_v1.0_scaffold00002.251, evm_27.TU.AmTr_v1.0_scaffold00002.257, evm_27.TU.AmTr_v1.0_scaffold00002.258, evm_27.TU.AmTr_v1.0_scaffold00002.26, evm_27.TU.AmTr_v1.0_scaffold00002.261, evm_27.TU.AmTr_v1.0_scaffold00002.267, evm_27.TU.AmTr_v1.0_scaffold00002.268, evm_27.TU.AmTr_v1.0_scaffold00002.270, evm_27.TU.AmTr_v1.0_scaffold00002.272, evm_27.TU.AmTr_v1.0_scaffold00002.273, evm_27.TU.AmTr_v1.0_scaffold00002.274, evm_27.TU.AmTr_v1.0_scaffold00002.276,
evm_27.TU.AmTr_v1.0_scaffold00002.277, evm_27.TU.AmTr_v1.0_scaffold00002.28, evm_27.TU.AmTr_v1.0_scaffold00002.280, evm_27.TU.AmTr_v1.0_scaffold00002.284, evm_27.TU.AmTr_v1.0_scaffold00002.285, evm_27.TU.AmTr_v1.0_scaffold00002.286, evm_27.TU.AmTr_v1.0_scaffold00002.288, evm_27.TU.AmTr_v1.0_scaffold00002.289, evm_27.TU.AmTr_v1.0_scaffold00002.290, evm_27.TU.AmTr_v1.0_scaffold00002.291, evm_27.TU.AmTr_v1.0_scaffold00002.292, evm_27.TU.AmTr_v1.0_scaffold00002.294, evm_27.TU.AmTr_v1.0_scaffold00002.296, evm_27.TU.AmTr_v1.0_scaffold00002.297, evm_27.TU.AmTr_v1.0_scaffold00002.299, evm_27.TU.AmTr_v1.0_scaffold00002.300, evm_27.TU.AmTr_v1.0_scaffold00002.301, evm_27.TU.AmTr_v1.0_scaffold00002.306, evm_27.TU.AmTr_v1.0_scaffold00002.307, evm_27.TU.AmTr_v1.0_scaffold00002.310, evm_27.TU.AmTr_v1.0_scaffold00002.315, evm_27.TU.AmTr_v1.0_scaffold00002.316, evm_27.TU.AmTr_v1.0_scaffold00002.32, evm_27.TU.AmTr_v1.0_scaffold00002.320, evm_27.TU.AmTr_v1.0_scaffold00002.324,
evm_27.TU.AmTr_v1.0_scaffold00002.325, evm_27.TU.AmTr_v1.0_scaffold00002.328, evm_27.TU.AmTr_v1.0_scaffold00002.334, evm_27.TU.AmTr_v1.0_scaffold00002.335, evm_27.TU.AmTr_v1.0_scaffold00002.336, evm_27.TU.AmTr_v1.0_scaffold00002.338, evm_27.TU.AmTr_v1.0_scaffold00002.339, evm_27.TU.AmTr_v1.0_scaffold00002.340, evm_27.TU.AmTr_v1.0_scaffold00002.35, evm_27.TU.AmTr_v1.0_scaffold00002.350, evm_27.TU.AmTr_v1.0_scaffold00002.353, evm_27.TU.AmTr_v1.0_scaffold00002.356, evm_27.TU.AmTr_v1.0_scaffold00002.367, evm_27.TU.AmTr_v1.0_scaffold00002.37, evm_27.TU.AmTr_v1.0_scaffold00002.373, evm_27.TU.AmTr_v1.0_scaffold00002.375, evm_27.TU.AmTr_v1.0_scaffold00002.379, evm_27.TU.AmTr_v1.0_scaffold00002.380, evm_27.TU.AmTr_v1.0_scaffold00002.384, evm_27.TU.AmTr_v1.0_scaffold00002.389, evm_27.TU.AmTr_v1.0_scaffold00002.39, evm_27.TU.AmTr_v1.0_scaffold00002.390, evm_27.TU.AmTr_v1.0_scaffold00002.391, evm_27.TU.AmTr_v1.0_scaffold00002.397, evm_27.TU.AmTr_v1.0_scaffold00002.398,
evm_27.TU.AmTr_v1.0_scaffold00002.399, evm_27.TU.AmTr_v1.0_scaffold00002.4, evm_27.TU.AmTr_v1.0_scaffold00002.409, evm_27.TU.AmTr_v1.0_scaffold00002.410, evm_27.TU.AmTr_v1.0_scaffold00002.411, evm_27.TU.AmTr_v1.0_scaffold00002.413, evm_27.TU.AmTr_v1.0_scaffold00002.420, evm_27.TU.AmTr_v1.0_scaffold00002.422, evm_27.TU.AmTr_v1.0_scaffold00002.423, evm_27.TU.AmTr_v1.0_scaffold00002.424, evm_27.TU.AmTr_v1.0_scaffold00002.426, evm_27.TU.AmTr_v1.0_scaffold00002.427, evm_27.TU.AmTr_v1.0_scaffold00002.428, evm_27.TU.AmTr_v1.0_scaffold00002.429, evm_27.TU.AmTr_v1.0_scaffold00002.43, evm_27.TU.AmTr_v1.0_scaffold00002.432, evm_27.TU.AmTr_v1.0_scaffold00002.436, evm_27.TU.AmTr_v1.0_scaffold00002.441, evm_27.TU.AmTr_v1.0_scaffold00002.444, evm_27.TU.AmTr_v1.0_scaffold00002.446, evm_27.TU.AmTr_v1.0_scaffold00002.452, evm_27.TU.AmTr_v1.0_scaffold00002.458, evm_27.TU.AmTr_v1.0_scaffold00002.460, evm_27.TU.AmTr_v1.0_scaffold00002.462, evm_27.TU.AmTr_v1.0_scaffold00002.463,
evm_27.TU.AmTr_v1.0_scaffold00002.466, evm_27.TU.AmTr_v1.0_scaffold00002.469, evm_27.TU.AmTr_v1.0_scaffold00002.473, evm_27.TU.AmTr_v1.0_scaffold00002.474, evm_27.TU.AmTr_v1.0_scaffold00002.480, evm_27.TU.AmTr_v1.0_scaffold00002.486, evm_27.TU.AmTr_v1.0_scaffold00002.487, evm_27.TU.AmTr_v1.0_scaffold00002.489, evm_27.TU.AmTr_v1.0_scaffold00002.49, evm_27.TU.AmTr_v1.0_scaffold00002.491, evm_27.TU.AmTr_v1.0_scaffold00002.493, evm_27.TU.AmTr_v1.0_scaffold00002.498, evm_27.TU.AmTr_v1.0_scaffold00002.499, evm_27.TU.AmTr_v1.0_scaffold00002.50, evm_27.TU.AmTr_v1.0_scaffold00002.500, evm_27.TU.AmTr_v1.0_scaffold00002.501, evm_27.TU.AmTr_v1.0_scaffold00002.502, evm_27.TU.AmTr_v1.0_scaffold00002.504, evm_27.TU.AmTr_v1.0_scaffold00002.506, evm_27.TU.AmTr_v1.0_scaffold00002.509, evm_27.TU.AmTr_v1.0_scaffold00002.512, evm_27.TU.AmTr_v1.0_scaffold00002.516, evm_27.TU.AmTr_v1.0_scaffold00002.517, evm_27.TU.AmTr_v1.0_scaffold00002.520, evm_27.TU.AmTr_v1.0_scaffold00002.523,
evm_27.TU.AmTr_v1.0_scaffold00002.524, evm_27.TU.AmTr_v1.0_scaffold00002.526, evm_27.TU.AmTr_v1.0_scaffold00002.536, evm_27.TU.AmTr_v1.0_scaffold00002.538, evm_27.TU.AmTr_v1.0_scaffold00002.54, evm_27.TU.AmTr_v1.0_scaffold00002.540, evm_27.TU.AmTr_v1.0_scaffold00002.541, evm_27.TU.AmTr_v1.0_scaffold00002.548, evm_27.TU.AmTr_v1.0_scaffold00002.549, evm_27.TU.AmTr_v1.0_scaffold00002.55, evm_27.TU.AmTr_v1.0_scaffold00002.552, evm_27.TU.AmTr_v1.0_scaffold00002.554, evm_27.TU.AmTr_v1.0_scaffold00002.556, evm_27.TU.AmTr_v1.0_scaffold00002.561, evm_27.TU.AmTr_v1.0_scaffold00002.565, evm_27.TU.AmTr_v1.0_scaffold00002.568, evm_27.TU.AmTr_v1.0_scaffold00002.569, evm_27.TU.AmTr_v1.0_scaffold00002.570, evm_27.TU.AmTr_v1.0_scaffold00002.574, evm_27.TU.AmTr_v1.0_scaffold00002.578, evm_27.TU.AmTr_v1.0_scaffold00002.585, evm_27.TU.AmTr_v1.0_scaffold00002.587, evm_27.TU.AmTr_v1.0_scaffold00002.588, evm_27.TU.AmTr_v1.0_scaffold00002.589, evm_27.TU.AmTr_v1.0_scaffold00002.595,
evm_27.TU.AmTr_v1.0_scaffold00002.603, evm_27.TU.AmTr_v1.0_scaffold00002.606, evm_27.TU.AmTr_v1.0_scaffold00002.613, evm_27.TU.AmTr_v1.0_scaffold00002.614, evm_27.TU.AmTr_v1.0_scaffold00002.616, evm_27.TU.AmTr_v1.0_scaffold00002.618, evm_27.TU.AmTr_v1.0_scaffold00002.619, evm_27.TU.AmTr_v1.0_scaffold00002.62, evm_27.TU.AmTr_v1.0_scaffold00002.620, evm_27.TU.AmTr_v1.0_scaffold00002.623, evm_27.TU.AmTr_v1.0_scaffold00002.624, evm_27.TU.AmTr_v1.0_scaffold00002.627, evm_27.TU.AmTr_v1.0_scaffold00002.628, evm_27.TU.AmTr_v1.0_scaffold00002.630, evm_27.TU.AmTr_v1.0_scaffold00002.634, evm_27.TU.AmTr_v1.0_scaffold00002.64, evm_27.TU.AmTr_v1.0_scaffold00002.646, evm_27.TU.AmTr_v1.0_scaffold00002.653, evm_27.TU.AmTr_v1.0_scaffold00002.655, evm_27.TU.AmTr_v1.0_scaffold00002.662, evm_27.TU.AmTr_v1.0_scaffold00002.663, evm_27.TU.AmTr_v1.0_scaffold00002.664, evm_27.TU.AmTr_v1.0_scaffold00002.666, evm_27.TU.AmTr_v1.0_scaffold00002.7, evm_27.TU.AmTr_v1.0_scaffold00002.8,
evm_27.TU.AmTr_v1.0_scaffold00002.83, evm_27.TU.AmTr_v1.0_scaffold00002.96, evm_27.TU.AmTr_v1.0_scaffold00002.99, evm_27.TU.AmTr_v1.0_scaffold00003.100, evm_27.TU.AmTr_v1.0_scaffold00003.102, evm_27.TU.AmTr_v1.0_scaffold00003.108, evm_27.TU.AmTr_v1.0_scaffold00003.109, evm_27.TU.AmTr_v1.0_scaffold00003.11, evm_27.TU.AmTr_v1.0_scaffold00003.111, evm_27.TU.AmTr_v1.0_scaffold00003.117, evm_27.TU.AmTr_v1.0_scaffold00003.118, evm_27.TU.AmTr_v1.0_scaffold00003.119, evm_27.TU.AmTr_v1.0_scaffold00003.128, evm_27.TU.AmTr_v1.0_scaffold00003.131, evm_27.TU.AmTr_v1.0_scaffold00003.134, evm_27.TU.AmTr_v1.0_scaffold00003.138, evm_27.TU.AmTr_v1.0_scaffold00003.14, evm_27.TU.AmTr_v1.0_scaffold00003.141, evm_27.TU.AmTr_v1.0_scaffold00003.144, evm_27.TU.AmTr_v1.0_scaffold00003.145, evm_27.TU.AmTr_v1.0_scaffold00003.147, evm_27.TU.AmTr_v1.0_scaffold00003.16, evm_27.TU.AmTr_v1.0_scaffold00003.161, evm_27.TU.AmTr_v1.0_scaffold00003.164, evm_27.TU.AmTr_v1.0_scaffold00003.166,
evm_27.TU.AmTr_v1.0_scaffold00003.169, evm_27.TU.AmTr_v1.0_scaffold00003.170, evm_27.TU.AmTr_v1.0_scaffold00003.172, evm_27.TU.AmTr_v1.0_scaffold00003.173, evm_27.TU.AmTr_v1.0_scaffold00003.18, evm_27.TU.AmTr_v1.0_scaffold00003.181, evm_27.TU.AmTr_v1.0_scaffold00003.187, evm_27.TU.AmTr_v1.0_scaffold00003.19, evm_27.TU.AmTr_v1.0_scaffold00003.195, evm_27.TU.AmTr_v1.0_scaffold00003.208, evm_27.TU.AmTr_v1.0_scaffold00003.210, evm_27.TU.AmTr_v1.0_scaffold00003.218, evm_27.TU.AmTr_v1.0_scaffold00003.225, evm_27.TU.AmTr_v1.0_scaffold00003.226, evm_27.TU.AmTr_v1.0_scaffold00003.227, evm_27.TU.AmTr_v1.0_scaffold00003.229, evm_27.TU.AmTr_v1.0_scaffold00003.230, evm_27.TU.AmTr_v1.0_scaffold00003.234, evm_27.TU.AmTr_v1.0_scaffold00003.239, evm_27.TU.AmTr_v1.0_scaffold00003.240, evm_27.TU.AmTr_v1.0_scaffold00003.242, evm_27.TU.AmTr_v1.0_scaffold00003.244, evm_27.TU.AmTr_v1.0_scaffold00003.248, evm_27.TU.AmTr_v1.0_scaffold00003.250, evm_27.TU.AmTr_v1.0_scaffold00003.251,
evm_27.TU.AmTr_v1.0_scaffold00003.253, evm_27.TU.AmTr_v1.0_scaffold00003.257, evm_27.TU.AmTr_v1.0_scaffold00003.259, evm_27.TU.AmTr_v1.0_scaffold00003.264, evm_27.TU.AmTr_v1.0_scaffold00003.267, evm_27.TU.AmTr_v1.0_scaffold00003.268, evm_27.TU.AmTr_v1.0_scaffold00003.270, evm_27.TU.AmTr_v1.0_scaffold00003.273, evm_27.TU.AmTr_v1.0_scaffold00003.276, evm_27.TU.AmTr_v1.0_scaffold00003.277, evm_27.TU.AmTr_v1.0_scaffold00003.278, evm_27.TU.AmTr_v1.0_scaffold00003.279, evm_27.TU.AmTr_v1.0_scaffold00003.28, evm_27.TU.AmTr_v1.0_scaffold00003.287, evm_27.TU.AmTr_v1.0_scaffold00003.290, evm_27.TU.AmTr_v1.0_scaffold00003.291, evm_27.TU.AmTr_v1.0_scaffold00003.292, evm_27.TU.AmTr_v1.0_scaffold00003.294, evm_27.TU.AmTr_v1.0_scaffold00003.298, evm_27.TU.AmTr_v1.0_scaffold00003.300, evm_27.TU.AmTr_v1.0_scaffold00003.302, evm_27.TU.AmTr_v1.0_scaffold00003.303, evm_27.TU.AmTr_v1.0_scaffold00003.306, evm_27.TU.AmTr_v1.0_scaffold00003.309, evm_27.TU.AmTr_v1.0_scaffold00003.312,
evm_27.TU.AmTr_v1.0_scaffold00003.313, evm_27.TU.AmTr_v1.0_scaffold00003.316, evm_27.TU.AmTr_v1.0_scaffold00003.317, evm_27.TU.AmTr_v1.0_scaffold00003.319, evm_27.TU.AmTr_v1.0_scaffold00003.32, evm_27.TU.AmTr_v1.0_scaffold00003.331, evm_27.TU.AmTr_v1.0_scaffold00003.332, evm_27.TU.AmTr_v1.0_scaffold00003.34, evm_27.TU.AmTr_v1.0_scaffold00003.342, evm_27.TU.AmTr_v1.0_scaffold00003.345, evm_27.TU.AmTr_v1.0_scaffold00003.348, evm_27.TU.AmTr_v1.0_scaffold00003.351, evm_27.TU.AmTr_v1.0_scaffold00003.356, evm_27.TU.AmTr_v1.0_scaffold00003.363, evm_27.TU.AmTr_v1.0_scaffold00003.364, evm_27.TU.AmTr_v1.0_scaffold00003.365, evm_27.TU.AmTr_v1.0_scaffold00003.375, evm_27.TU.AmTr_v1.0_scaffold00003.376, evm_27.TU.AmTr_v1.0_scaffold00003.379, evm_27.TU.AmTr_v1.0_scaffold00003.380, evm_27.TU.AmTr_v1.0_scaffold00003.39, evm_27.TU.AmTr_v1.0_scaffold00003.40, evm_27.TU.AmTr_v1.0_scaffold00003.410, evm_27.TU.AmTr_v1.0_scaffold00003.413, evm_27.TU.AmTr_v1.0_scaffold00003.418,
evm_27.TU.AmTr_v1.0_scaffold00003.422, evm_27.TU.AmTr_v1.0_scaffold00003.426, evm_27.TU.AmTr_v1.0_scaffold00003.43, evm_27.TU.AmTr_v1.0_scaffold00003.430, evm_27.TU.AmTr_v1.0_scaffold00003.433, evm_27.TU.AmTr_v1.0_scaffold00003.434, evm_27.TU.AmTr_v1.0_scaffold00003.440, evm_27.TU.AmTr_v1.0_scaffold00003.445, evm_27.TU.AmTr_v1.0_scaffold00003.451, evm_27.TU.AmTr_v1.0_scaffold00003.452, evm_27.TU.AmTr_v1.0_scaffold00003.459, evm_27.TU.AmTr_v1.0_scaffold00003.462, evm_27.TU.AmTr_v1.0_scaffold00003.470, evm_27.TU.AmTr_v1.0_scaffold00003.50, evm_27.TU.AmTr_v1.0_scaffold00003.53, evm_27.TU.AmTr_v1.0_scaffold00003.58, evm_27.TU.AmTr_v1.0_scaffold00003.59, evm_27.TU.AmTr_v1.0_scaffold00003.6, evm_27.TU.AmTr_v1.0_scaffold00003.60, evm_27.TU.AmTr_v1.0_scaffold00003.63, evm_27.TU.AmTr_v1.0_scaffold00003.69, evm_27.TU.AmTr_v1.0_scaffold00003.7, evm_27.TU.AmTr_v1.0_scaffold00003.70, evm_27.TU.AmTr_v1.0_scaffold00003.79, evm_27.TU.AmTr_v1.0_scaffold00003.80,
evm_27.TU.AmTr_v1.0_scaffold00003.82, evm_27.TU.AmTr_v1.0_scaffold00003.83, evm_27.TU.AmTr_v1.0_scaffold00003.85, evm_27.TU.AmTr_v1.0_scaffold00003.90, evm_27.TU.AmTr_v1.0_scaffold00003.92, evm_27.TU.AmTr_v1.0_scaffold00003.95, evm_27.TU.AmTr_v1.0_scaffold00004.1, evm_27.TU.AmTr_v1.0_scaffold00004.100, evm_27.TU.AmTr_v1.0_scaffold00004.114, evm_27.TU.AmTr_v1.0_scaffold00004.115, evm_27.TU.AmTr_v1.0_scaffold00004.118, evm_27.TU.AmTr_v1.0_scaffold00004.119, evm_27.TU.AmTr_v1.0_scaffold00004.12, evm_27.TU.AmTr_v1.0_scaffold00004.120, evm_27.TU.AmTr_v1.0_scaffold00004.121, evm_27.TU.AmTr_v1.0_scaffold00004.123, evm_27.TU.AmTr_v1.0_scaffold00004.125, evm_27.TU.AmTr_v1.0_scaffold00004.126, evm_27.TU.AmTr_v1.0_scaffold00004.131, evm_27.TU.AmTr_v1.0_scaffold00004.137, evm_27.TU.AmTr_v1.0_scaffold00004.139, evm_27.TU.AmTr_v1.0_scaffold00004.145, evm_27.TU.AmTr_v1.0_scaffold00004.151, evm_27.TU.AmTr_v1.0_scaffold00004.153, evm_27.TU.AmTr_v1.0_scaffold00004.157,
evm_27.TU.AmTr_v1.0_scaffold00004.167, evm_27.TU.AmTr_v1.0_scaffold00004.169, evm_27.TU.AmTr_v1.0_scaffold00004.170, evm_27.TU.AmTr_v1.0_scaffold00004.176, evm_27.TU.AmTr_v1.0_scaffold00004.179, evm_27.TU.AmTr_v1.0_scaffold00004.18, evm_27.TU.AmTr_v1.0_scaffold00004.181, evm_27.TU.AmTr_v1.0_scaffold00004.182, evm_27.TU.AmTr_v1.0_scaffold00004.190, evm_27.TU.AmTr_v1.0_scaffold00004.191, evm_27.TU.AmTr_v1.0_scaffold00004.194, evm_27.TU.AmTr_v1.0_scaffold00004.196, evm_27.TU.AmTr_v1.0_scaffold00004.199, evm_27.TU.AmTr_v1.0_scaffold00004.20, evm_27.TU.AmTr_v1.0_scaffold00004.201, evm_27.TU.AmTr_v1.0_scaffold00004.207, evm_27.TU.AmTr_v1.0_scaffold00004.208, evm_27.TU.AmTr_v1.0_scaffold00004.213, evm_27.TU.AmTr_v1.0_scaffold00004.218, evm_27.TU.AmTr_v1.0_scaffold00004.222, evm_27.TU.AmTr_v1.0_scaffold00004.223, evm_27.TU.AmTr_v1.0_scaffold00004.235, evm_27.TU.AmTr_v1.0_scaffold00004.24, evm_27.TU.AmTr_v1.0_scaffold00004.240, evm_27.TU.AmTr_v1.0_scaffold00004.246,
evm_27.TU.AmTr_v1.0_scaffold00004.247, evm_27.TU.AmTr_v1.0_scaffold00004.25, evm_27.TU.AmTr_v1.0_scaffold00004.251, evm_27.TU.AmTr_v1.0_scaffold00004.252, evm_27.TU.AmTr_v1.0_scaffold00004.257, evm_27.TU.AmTr_v1.0_scaffold00004.258, evm_27.TU.AmTr_v1.0_scaffold00004.262, evm_27.TU.AmTr_v1.0_scaffold00004.265, evm_27.TU.AmTr_v1.0_scaffold00004.266, evm_27.TU.AmTr_v1.0_scaffold00004.267, evm_27.TU.AmTr_v1.0_scaffold00004.269, evm_27.TU.AmTr_v1.0_scaffold00004.271, evm_27.TU.AmTr_v1.0_scaffold00004.275, evm_27.TU.AmTr_v1.0_scaffold00004.28, evm_27.TU.AmTr_v1.0_scaffold00004.281, evm_27.TU.AmTr_v1.0_scaffold00004.282, evm_27.TU.AmTr_v1.0_scaffold00004.284, evm_27.TU.AmTr_v1.0_scaffold00004.285, evm_27.TU.AmTr_v1.0_scaffold00004.29, evm_27.TU.AmTr_v1.0_scaffold00004.290, evm_27.TU.AmTr_v1.0_scaffold00004.3, evm_27.TU.AmTr_v1.0_scaffold00004.301, evm_27.TU.AmTr_v1.0_scaffold00004.303, evm_27.TU.AmTr_v1.0_scaffold00004.33, evm_27.TU.AmTr_v1.0_scaffold00004.35,
evm_27.TU.AmTr_v1.0_scaffold00004.36, evm_27.TU.AmTr_v1.0_scaffold00004.38, evm_27.TU.AmTr_v1.0_scaffold00004.42, evm_27.TU.AmTr_v1.0_scaffold00004.45, evm_27.TU.AmTr_v1.0_scaffold00004.46, evm_27.TU.AmTr_v1.0_scaffold00004.49, evm_27.TU.AmTr_v1.0_scaffold00004.5, evm_27.TU.AmTr_v1.0_scaffold00004.51, evm_27.TU.AmTr_v1.0_scaffold00004.52, evm_27.TU.AmTr_v1.0_scaffold00004.53, evm_27.TU.AmTr_v1.0_scaffold00004.54, evm_27.TU.AmTr_v1.0_scaffold00004.55, evm_27.TU.AmTr_v1.0_scaffold00004.56, evm_27.TU.AmTr_v1.0_scaffold00004.57, evm_27.TU.AmTr_v1.0_scaffold00004.58, evm_27.TU.AmTr_v1.0_scaffold00004.59, evm_27.TU.AmTr_v1.0_scaffold00004.64, evm_27.TU.AmTr_v1.0_scaffold00004.73, evm_27.TU.AmTr_v1.0_scaffold00004.75, evm_27.TU.AmTr_v1.0_scaffold00004.76, evm_27.TU.AmTr_v1.0_scaffold00004.77, evm_27.TU.AmTr_v1.0_scaffold00004.79, evm_27.TU.AmTr_v1.0_scaffold00004.8, evm_27.TU.AmTr_v1.0_scaffold00004.83, evm_27.TU.AmTr_v1.0_scaffold00004.9,
evm_27.TU.AmTr_v1.0_scaffold00004.91, evm_27.TU.AmTr_v1.0_scaffold00004.93, evm_27.TU.AmTr_v1.0_scaffold00004.95, evm_27.TU.AmTr_v1.0_scaffold00004.97, evm_27.TU.AmTr_v1.0_scaffold00004.98, evm_27.TU.AmTr_v1.0_scaffold00005.110, evm_27.TU.AmTr_v1.0_scaffold00005.112, evm_27.TU.AmTr_v1.0_scaffold00005.119, evm_27.TU.AmTr_v1.0_scaffold00005.121, evm_27.TU.AmTr_v1.0_scaffold00005.124, evm_27.TU.AmTr_v1.0_scaffold00005.125, evm_27.TU.AmTr_v1.0_scaffold00005.128, evm_27.TU.AmTr_v1.0_scaffold00005.13, evm_27.TU.AmTr_v1.0_scaffold00005.133, evm_27.TU.AmTr_v1.0_scaffold00005.134, evm_27.TU.AmTr_v1.0_scaffold00005.135, evm_27.TU.AmTr_v1.0_scaffold00005.139, evm_27.TU.AmTr_v1.0_scaffold00005.142, evm_27.TU.AmTr_v1.0_scaffold00005.143, evm_27.TU.AmTr_v1.0_scaffold00005.151, evm_27.TU.AmTr_v1.0_scaffold00005.152, evm_27.TU.AmTr_v1.0_scaffold00005.153, evm_27.TU.AmTr_v1.0_scaffold00005.156, evm_27.TU.AmTr_v1.0_scaffold00005.159, evm_27.TU.AmTr_v1.0_scaffold00005.161,
evm_27.TU.AmTr_v1.0_scaffold00005.167, evm_27.TU.AmTr_v1.0_scaffold00005.168, evm_27.TU.AmTr_v1.0_scaffold00005.177, evm_27.TU.AmTr_v1.0_scaffold00005.181, evm_27.TU.AmTr_v1.0_scaffold00005.185, evm_27.TU.AmTr_v1.0_scaffold00005.189, evm_27.TU.AmTr_v1.0_scaffold00005.190, evm_27.TU.AmTr_v1.0_scaffold00005.193, evm_27.TU.AmTr_v1.0_scaffold00005.197, evm_27.TU.AmTr_v1.0_scaffold00005.201, evm_27.TU.AmTr_v1.0_scaffold00005.213, evm_27.TU.AmTr_v1.0_scaffold00005.214, evm_27.TU.AmTr_v1.0_scaffold00005.217, evm_27.TU.AmTr_v1.0_scaffold00005.218, evm_27.TU.AmTr_v1.0_scaffold00005.219, evm_27.TU.AmTr_v1.0_scaffold00005.220, evm_27.TU.AmTr_v1.0_scaffold00005.229, evm_27.TU.AmTr_v1.0_scaffold00005.23, evm_27.TU.AmTr_v1.0_scaffold00005.233, evm_27.TU.AmTr_v1.0_scaffold00005.242, evm_27.TU.AmTr_v1.0_scaffold00005.25, evm_27.TU.AmTr_v1.0_scaffold00005.252, evm_27.TU.AmTr_v1.0_scaffold00005.253, evm_27.TU.AmTr_v1.0_scaffold00005.254, evm_27.TU.AmTr_v1.0_scaffold00005.255,
evm_27.TU.AmTr_v1.0_scaffold00005.26, evm_27.TU.AmTr_v1.0_scaffold00005.27, evm_27.TU.AmTr_v1.0_scaffold00005.38, evm_27.TU.AmTr_v1.0_scaffold00005.40, evm_27.TU.AmTr_v1.0_scaffold00005.42, evm_27.TU.AmTr_v1.0_scaffold00005.43, evm_27.TU.AmTr_v1.0_scaffold00005.46, evm_27.TU.AmTr_v1.0_scaffold00005.47, evm_27.TU.AmTr_v1.0_scaffold00005.5, evm_27.TU.AmTr_v1.0_scaffold00005.52, evm_27.TU.AmTr_v1.0_scaffold00005.55, evm_27.TU.AmTr_v1.0_scaffold00005.58, evm_27.TU.AmTr_v1.0_scaffold00005.66, evm_27.TU.AmTr_v1.0_scaffold00005.69, evm_27.TU.AmTr_v1.0_scaffold00005.70, evm_27.TU.AmTr_v1.0_scaffold00005.71, evm_27.TU.AmTr_v1.0_scaffold00005.73, evm_27.TU.AmTr_v1.0_scaffold00005.79, evm_27.TU.AmTr_v1.0_scaffold00005.9, evm_27.TU.AmTr_v1.0_scaffold00005.91, evm_27.TU.AmTr_v1.0_scaffold00005.92, evm_27.TU.AmTr_v1.0_scaffold00005.98, evm_27.TU.AmTr_v1.0_scaffold00006.100, evm_27.TU.AmTr_v1.0_scaffold00006.101, evm_27.TU.AmTr_v1.0_scaffold00006.102,
evm_27.TU.AmTr_v1.0_scaffold00006.108, evm_27.TU.AmTr_v1.0_scaffold00006.111, evm_27.TU.AmTr_v1.0_scaffold00006.116, evm_27.TU.AmTr_v1.0_scaffold00006.118, evm_27.TU.AmTr_v1.0_scaffold00006.124, evm_27.TU.AmTr_v1.0_scaffold00006.125, evm_27.TU.AmTr_v1.0_scaffold00006.132, evm_27.TU.AmTr_v1.0_scaffold00006.134, evm_27.TU.AmTr_v1.0_scaffold00006.136, evm_27.TU.AmTr_v1.0_scaffold00006.14, evm_27.TU.AmTr_v1.0_scaffold00006.140, evm_27.TU.AmTr_v1.0_scaffold00006.143, evm_27.TU.AmTr_v1.0_scaffold00006.147, evm_27.TU.AmTr_v1.0_scaffold00006.155, evm_27.TU.AmTr_v1.0_scaffold00006.157, evm_27.TU.AmTr_v1.0_scaffold00006.159, evm_27.TU.AmTr_v1.0_scaffold00006.16, evm_27.TU.AmTr_v1.0_scaffold00006.164, evm_27.TU.AmTr_v1.0_scaffold00006.165, evm_27.TU.AmTr_v1.0_scaffold00006.172, evm_27.TU.AmTr_v1.0_scaffold00006.173, evm_27.TU.AmTr_v1.0_scaffold00006.179, evm_27.TU.AmTr_v1.0_scaffold00006.181, evm_27.TU.AmTr_v1.0_scaffold00006.195, evm_27.TU.AmTr_v1.0_scaffold00006.196,
evm_27.TU.AmTr_v1.0_scaffold00006.197, evm_27.TU.AmTr_v1.0_scaffold00006.2, evm_27.TU.AmTr_v1.0_scaffold00006.200, evm_27.TU.AmTr_v1.0_scaffold00006.201, evm_27.TU.AmTr_v1.0_scaffold00006.202, evm_27.TU.AmTr_v1.0_scaffold00006.203, evm_27.TU.AmTr_v1.0_scaffold00006.208, evm_27.TU.AmTr_v1.0_scaffold00006.212, evm_27.TU.AmTr_v1.0_scaffold00006.213, evm_27.TU.AmTr_v1.0_scaffold00006.215, evm_27.TU.AmTr_v1.0_scaffold00006.222, evm_27.TU.AmTr_v1.0_scaffold00006.223, evm_27.TU.AmTr_v1.0_scaffold00006.224, evm_27.TU.AmTr_v1.0_scaffold00006.225, evm_27.TU.AmTr_v1.0_scaffold00006.226, evm_27.TU.AmTr_v1.0_scaffold00006.228, evm_27.TU.AmTr_v1.0_scaffold00006.241, evm_27.TU.AmTr_v1.0_scaffold00006.243, evm_27.TU.AmTr_v1.0_scaffold00006.246, evm_27.TU.AmTr_v1.0_scaffold00006.247, evm_27.TU.AmTr_v1.0_scaffold00006.250, evm_27.TU.AmTr_v1.0_scaffold00006.263, evm_27.TU.AmTr_v1.0_scaffold00006.264, evm_27.TU.AmTr_v1.0_scaffold00006.267, evm_27.TU.AmTr_v1.0_scaffold00006.270
